Photosynthesis > photophosphorylation > photosystem II > photosynthetic acclimation > non-photochemical quenching (NPQ) > qH-type antenna quenching
Capsicum annuum, MapMan bin assignment (PLAZA 5.0)

Identifier: 1.1.1.5.3.2
Parent bin: Photosynthesis > photophosphorylation > photosystem II > photosynthetic acclimation > non-photochemical quenching (NPQ)
Child terms with annotated genes: Photosynthesis > photophosphorylation > photosystem II > photosynthetic acclimation > non-photochemical quenching (NPQ) > qH-type antenna quenching > NPQ-regulatory lipocalin (LCNP) (1); Photosynthesis > photophosphorylation > photosystem II > photosynthetic acclimation > non-photochemical quenching (NPQ) > qH-type antenna quenching > NPQ-regulatory protein (SOQ1) (1); Photosynthesis > photophosphorylation > photosystem II > photosynthetic acclimation > non-photochemical quenching (NPQ) > qH-type antenna quenching > NPQ-regulatory protein (ROQH1) (1)

Photosynthesis > photophosphorylation > photosystem II > photosynthetic acclimation > non-photochemical quenching (NPQ) > qH-type antenna quenching > NPQ-regulatory lipocalin (LCNP) (1):
CAN.G315.6

Photosynthesis > photophosphorylation > photosystem II > photosynthetic acclimation > non-photochemical quenching (NPQ) > qH-type antenna quenching > NPQ-regulatory protein (SOQ1) (1):
CAN.G1076.24

Photosynthesis > photophosphorylation > photosystem II > photosynthetic acclimation > non-photochemical quenching (NPQ) > qH-type antenna quenching > NPQ-regulatory protein (ROQH1) (1):
- CAN.G379.22
